Organism: Stachybotrys elegans. Proteins placed by automatic annotation (unreviewed entries).

Sub-pathway: S-methyl-5-thio-alpha-D-ribose 1-phosphate from S-methyl-5'-thioadenosine (phosphorylase route)
Step 1 of 1: S-methyl-5'-thioadenosine phosphorylase (EC 2.4.2.28). Genes: B0I35DRAFT_219636 (A0A8K0SN65)
  S-methyl-5'-thioadenosine + phosphate = 5-(methylsulfanyl)-alpha-D-ribose 1-phosphate + adenine [RHEA:11852]

Sub-pathway: L-methionine from S-methyl-5-thio-alpha-D-ribose 1-phosphate
Step 1 of 6: S-methyl-5-thioribose-1-phosphate isomerase (EC 5.3.1.23). Genes: MRI1 (B0I35DRAFT_356412, A0A8K0SKB8)
  5-(methylsulfanyl)-alpha-D-ribose 1-phosphate = 5-(methylsulfanyl)-D-ribulose 1-phosphate [RHEA:19989]
Step 2 of 6: methylthioribulose 1-phosphate dehydratase (EC 4.2.1.109). Genes: MDE1 (B0I35DRAFT_473653, A0A8K0T552)
  5-(methylsulfanyl)-D-ribulose 1-phosphate = 5-methylsulfanyl-2,3-dioxopentyl phosphate + H2O [RHEA:15549]
Step 5 of 6: acireductone dioxygenase (Ni(2+)-requiring) (EC 1.13.11.53); acireductone dioxygenase (Fe(2+)-requiring) (EC 1.13.11.54). Genes: ADI1 (B0I35DRAFT_361129, A0A8K0SKS2)
  1,2-dihydroxy-5-(methylsulfanyl)pent-1-en-3-one + O2 = 3-(methylsulfanyl)propanoate + CO + formate + 2 H(+) [RHEA:14161]
  1,2-dihydroxy-5-(methylsulfanyl)pent-1-en-3-one + O2 = 4-methylsulfanyl-2-oxobutanoate + formate + 2 H(+) [RHEA:24504]

Pathway: L-methionine biosynthesis via salvage pathway (amino-acid biosynthesis) in Stachybotrys elegans.
